Organism: Clostridium luticellarii. Proteins placed by automatic annotation (unreviewed entries).

Sub-pathway: sn-glycerol 3-phosphate from glycerol
Step 1 of 1: glycerol kinase (EC 2.7.1.30). Genes: glpK_2 (CLLU_17710, A0A2T0BMV8)
  glycerol + ATP = sn-glycerol 3-phosphate + ADP + H(+) [RHEA:21644]

Pathway: glycerol degradation via glycerol kinase pathway (polyol metabolism) in Clostridium luticellarii.
